# Pantothenate and CoA biosynthesis - Penicillium rubens
KEGG pathway pcs00770
Organism: Penicillium rubens (Eukaryotes > Fungi > Ascomycetes > Eurotiomycetes)
The steps and any description are KEGG's general ones. This genome's genes are matched to them by orthology.
Class: Metabolism > Metabolism of cofactors and vitamins

Pantothenate biosynthesis, 2-oxoisovalerate/spermine => pantothenate (module M00913, complete in this genome):
1. 3-Methyl-2-oxobutanoic acid => 2-Dehydropantoate. 5,10-Methylenetetrahydrofolate + 3-Methyl-2-oxobutanoic acid + H2O <=> Tetrahydrofolate + 2-Dehydropantoate (R01226, EC 2.1.2.11). Catalysed by 3-methyl-2-oxobutanoate hydroxymethyltransferase: N7525_001754, N7525_010751.
2. 2-Dehydropantoate <=> (R)-Pantoate. (R)-Pantoate + NADP+ <=> 2-Dehydropantoate + NADPH + H+ (R02472, EC 1.1.1.169). Catalysed by 2-dehydropantoate 2-reductase: N7525_009191.
3. New starting compound: Spermine => 3-Aminopropanal. Spermine + Oxygen + H2O <=> Spermidine + 3-Aminopropanal + Hydrogen peroxide (R09076, EC 1.5.3.17). Catalysed by polyamine oxidase: N7525_002660.
4. 3-Aminopropanal => beta-Alanine. 3-Aminopropanal + NAD+ + H2O <=> beta-Alanine + NADH + H+ (R00904, EC 1.2.1.3). Catalysed by aldehyde dehydrogenase (NAD+): N7525_000106, N7525_000110, N7525_000714, N7525_003916, N7525_004431, N7525_004614, N7525_009501, N7525_010133.
5. (R)-Pantoate + beta-Alanine => Pantothenate. ATP + (R)-Pantoate + beta-Alanine <=> AMP + Diphosphate + Pantothenate (R02473, EC 6.3.2.1). Catalysed by pantoate--beta-alanine ligase: N7525_007030.

Coenzyme A biosynthesis, pantothenate => CoA (module M00120, partly present):
1. Pantothenate => D-4'-Phosphopantothenate. ATP + Pantothenate <=> ADP + D-4'-Phosphopantothenate (R03018, EC 2.7.1.33). Catalysed by type II pantothenate kinase: N7525_008670.
2. D-4'-Phosphopantothenate => (R)-4'-Phosphopantothenoyl-L-cysteine. ATP + D-4'-Phosphopantothenate + L-Cysteine <=> AMP + Diphosphate + (R)-4'-Phosphopantothenoyl-L-cysteine (R04230, EC 6.3.2.51). Catalysed by phosphopantothenate---cysteine ligase (ATP): N7525_008666.
3. (R)-4'-Phosphopantothenoyl-L-cysteine => Pantetheine 4'-phosphate. (R)-4'-Phosphopantothenoyl-L-cysteine <=> Pantetheine 4'-phosphate + CO2 (R03269, EC 4.1.1.36). Catalysed by phosphopantothenoylcysteine decarboxylase: N7525_008489, N7525_009958.
4. Pantetheine 4'-phosphate <=> Dephospho-CoA. Reaction R03035. No gene is listed for this step.
5. Dephospho-CoA => CoA. ATP + Dephospho-CoA <=> ADP + CoA (R00130, EC 2.7.1.24). Catalysed by dephospho-CoA kinase: N7525_008009.

Further reactions:
- L-Valine <=> 3-Methyl-2-oxobutanoic acid. L-Valine + 2-Oxoglutarate <=> 3-Methyl-2-oxobutanoic acid + L-Glutamate (R01214, EC 2.6.1.42). Catalysed by branched-chain amino acid aminotransferase: N7525_001378, N7525_004132, N7525_004306, N7525_007662.
- CoA + Apo-[acyl-carrier protein] => Acyl-carrier protein + Adenosine 3',5'-bisphosphate. CoA + Apo-[acyl-carrier protein] <=> Adenosine 3',5'-bisphosphate + Acyl-carrier protein (R01625, EC 2.7.8.7). Catalysed by holo-[acyl-carrier protein] synthase: N7525_003552.
- Pyruvate => (S)-2-Acetolactate. (S)-2-Acetolactate + CO2 <=> 2 Pyruvate (R00226, EC 2.2.1.6). Catalysed by acetolactate synthase I/II/III large subunit: N7525_003167, N7525_004076, N7525_009529; acetolactate synthase I/III small subunit: N7525_004509.
- (S)-2-Acetolactate => (R)-2,3-Dihydroxy-3-methylbutanoate. (R)-2,3-Dihydroxy-3-methylbutanoate + NADP+ <=> (S)-2-Acetolactate + NADPH + H+ (R04439, EC 1.1.1.86). Catalysed by ketol-acid reductoisomerase: N7525_002461.
- (R)-2,3-Dihydroxy-3-methylbutanoate => 3-Methyl-2-oxobutanoic acid. (R)-2,3-Dihydroxy-3-methylbutanoate <=> 3-Methyl-2-oxobutanoic acid + H2O (R04441, EC 4.2.1.9). Catalysed by dihydroxy-acid dehydratase: N7525_000733, N7525_004112.
- 5,6-Dihydrouracil => 3-Ureidopropionate. 5,6-Dihydrouracil + H2O <=> 3-Ureidopropionate (R02269, EC 3.5.2.2). Catalysed by dihydropyrimidinase: N7525_004299.
- Pantetheine => Pantetheine 4'-phosphate. ATP + Pantetheine <=> ADP + Pantetheine 4'-phosphate (R02971, EC 2.7.1.33). Catalysed by type II pantothenate kinase: N7525_008670.
- N-((R)-Pantothenoyl)-L-cysteine => (R)-4'-Phosphopantothenoyl-L-cysteine. ATP + N-((R)-Pantothenoyl)-L-cysteine <=> ADP + (R)-4'-Phosphopantothenoyl-L-cysteine (R04391, EC 2.7.1.33). Catalysed by type II pantothenate kinase: N7525_008670.

Modules complete in this genome:
- Valine/isoleucine biosynthesis, pyruvate => valine / 2-oxobutanoate => isoleucine (M00019)
- Pantothenate biosynthesis, 2-oxoisovalerate/spermine => pantothenate (M00913)
